# Chromatin organisation > chromatin structure > structure modulation

Organism: Vanilla planifolia
Source: MapMan bin assignment (PLAZA 5.0)

Chromatin organisation > chromatin structure > structure modulation > regulatory factor (DEK) (5):
- HPP92_014024
- HPP92_003191
- HPP92_000339
- HPP92_014029
- HPP92_006994

Identifier: 12.1.4
Parent bin: Chromatin organisation > chromatin structure
Child terms with annotated genes: Chromatin organisation > chromatin structure > structure modulation > regulatory factor (DEK) (5)
